A KEGG organism pathway
Organism: Dyella telluris (Prokaryotes > Bacteria > other Gammaproteobacteria > Dyella)
Projected from a reference pathway through KEGG orthologs, so not all of it need apply to this organism.

## Reactions
  Digalactosylceramide => Galactosylceramide. Digalactosylceramide + H2O <=> Galactosylceramide + D-Galactose (R04019, EC 3.2.1.22). Catalysed by alpha-galactosidase: H8F01_16350, H8F01_19615, H8F01_19635.
  Sulfatide => Galactosylceramide. Sulfatide + H2O <=> Galactosylceramide + Sulfate (R04856, EC 3.1.6.1). Catalysed by arylsulfatase: H8F01_13415, H8F01_19810.
  Glucosylceramide => N-Acylsphingosine. Glucosylceramide + H2O <=> D-Glucose + N-Acylsphingosine (R01498, EC 3.2.1.45). Catalysed by glucosylceramidase: H8F01_16515.
  Gangliotriaosylceramide-II3 sulfate => Lactosylceramide sulfate. Gangliotriaosylceramide-II3 sulfate + H2O <=> Lactosylceramide sulfate + N-Acetyl-D-galactosamine (R12963, EC 3.2.1.52). Catalysed by hexosaminidase: H8F01_03195, H8F01_11080, H8F01_19725, H8F01_19755.
  Globoside => alpha-D-Galactosyl-(1->4)-beta-D-galactosyl-(1->4)-beta-D-glucosyl-(1<->1)-ceramide. alpha-D-Galactosyl-(1->4)-beta-D-galactosyl-(1->4)-beta-D-glucosyl-(1<->1)-ceramide + N-Acetyl-D-galactosamine <=> Globoside + H2O (R04184, EC 3.2.1.52). Catalysed by hexosaminidase: H8F01_03195, H8F01_11080, H8F01_19725, H8F01_19755.
  alpha-D-Galactosyl-(1->4)-beta-D-galactosyl-(1->4)-beta-D-glucosyl-(1<->1)-ceramide => Lactosylceramide. alpha-D-Galactosyl-(1->4)-beta-D-galactosyl-(1->4)-beta-D-glucosyl-(1<->1)-ceramide + H2O <=> D-Galactose + Lactosylceramide (R03618, EC 3.2.1.22). Catalysed by alpha-galactosidase: H8F01_16350, H8F01_19615, H8F01_19635.
  N-Acetyl-D-galactosaminyl-(N-acetylneuraminyl)-D-galactosyl-D-glucosylceramide => GM3. N-Acetyl-D-galactosaminyl-(N-acetylneuraminyl)-D-galactosyl-D-glucosylceramide + H2O <=> GM3 + N-Acetyl-D-galactosamine (R04586, EC 3.2.1.52). Catalysed by hexosaminidase: H8F01_03195, H8F01_11080, H8F01_19725, H8F01_19755.
  GA2 => Lactosylceramide. GA2 + H2O <=> Lactosylceramide + N-Acetyl-D-galactosamine (R03492, EC 3.2.1.52). Catalysed by hexosaminidase: H8F01_03195, H8F01_11080, H8F01_19725, H8F01_19755.
  D-Glucosylsphingosine => Sphingosine. D-Glucosylsphingosine + H2O <=> D-Glucose + Sphingosine (R13178, EC 3.2.1.45). Catalysed by glucosylceramidase: H8F01_16515.

The pathway described above: Sphingolipid metabolism - Dyella telluris
KEGG pathway dtl00600
Class: Metabolism > Lipid metabolism
